L-proline biosynthesis in Natronincola peptidivorans

Class: Amino-acid biosynthesis. Proteins placed by automatic annotation (unreviewed entries).

Sub-pathway: L-glutamate 5-semialdehyde from L-glutamate
Step 1 of 2: glutamate 5-kinase (EC 2.7.2.11). Genes: proB (SAMN05660297_01942, A0A1I0DAA1)
  L-glutamate + ATP = L-glutamyl 5-phosphate + ADP [RHEA:14877]
Step 2 of 2: glutamate-5-semialdehyde dehydrogenase (EC 1.2.1.41). Genes: proA (SAMN05660297_01943, A0A1I0DB38)
  L-glutamate 5-semialdehyde + phosphate + NADP(+) = L-glutamyl 5-phosphate + NADPH + H(+) [RHEA:19541]

Sub-pathway: L-proline from L-glutamate 5-semialdehyde
Step 1 of 1: pyrroline-5-carboxylate reductase (EC 1.5.1.2). Genes: proC (SAMN05660297_01941, A0A1I0DAY8)
  L-proline + NAD(+) = (S)-1-pyrroline-5-carboxylate + NADH + 2 H(+) [RHEA:14105]
  L-proline + NADP(+) = (S)-1-pyrroline-5-carboxylate + NADPH + 2 H(+) [RHEA:14109]
Step 1 of 1: pyrroline-5-carboxylate reductase (EC 1.5.1.2). Genes: proC (SAMN05660297_02837, A0A1I0FN23)
  L-proline + NADP(+) = (S)-1-pyrroline-5-carboxylate + NADPH + 2 H(+) [RHEA:14109]
  L-proline + NAD(+) = (S)-1-pyrroline-5-carboxylate + NADH + 2 H(+) [RHEA:14105]
